Pathway: Glutathione metabolism - Belliella baltica
KEGG pathway bbd00480
Organism: Belliella baltica (Prokaryotes > Bacteria > Bacteroidota > Belliella)
Projected from a reference pathway through KEGG orthologs, so not all of it need apply to this organism.
Class: Metabolism > Metabolism of other amino acids

Reactions:
  L-Glutamate => gamma-L-Glutamyl-L-cysteine. ATP + L-Glutamate + L-Cysteine <=> ADP + Orthophosphate + gamma-L-Glutamyl-L-cysteine (R00894, EC 6.3.2.2). Catalysed by glutamate---cysteine ligase / carboxylate-amine ligase: Belba_3463.
  5-Oxoproline => L-Glutamate. ATP + 5-Oxoproline + 2 H2O <=> ADP + Orthophosphate + L-Glutamate (R00251, EC 3.5.2.9). Catalysed by 5-oxoprolinase (ATP-hydrolysing) subunit A: Belba_2886; 5-oxoprolinase (ATP-hydrolysing) subunit C: Belba_2888.
  Glutathione => Glutathione disulfide. Hydrogen peroxide + 2 Glutathione <=> Glutathione disulfide + 2 H2O (R00274, EC 1.11.1.9). Catalysed by glutathione peroxidase: Belba_2231, Belba_3613.
  Glutathione => Cys-Gly + L-Glutamate. Glutathione + H2O <=> Cys-Gly + L-Glutamate (R00494, EC 3.4.19.13). Catalysed by gamma-glutamyltranspeptidase / glutathione hydrolase: Belba_2937, Belba_3003.
  Cys-Gly => Glycine + L-Cysteine. Cys-Gly + H2O <=> L-Cysteine + Glycine (R00899, EC 3.4.11.1, 3.4.11.2). Catalysed by leucyl aminopeptidase: Belba_3498; aminopeptidase N: Belba_1690.
  Glutathione + L-Amino acid => (5-L-Glutamyl)-L-amino acid + Cys-Gly. Glutathione + L-Amino acid <=> Cys-Gly + (5-L-Glutamyl)-L-amino acid (R01262, EC 2.3.2.2). Catalysed by gamma-glutamyltranspeptidase / glutathione hydrolase: Belba_2937, Belba_3003.
  R-S-Glutathione => R-S-Cysteinylglycine + L-Glutamate. R-S-Glutathione + H2O <=> R-S-Cysteinylglycine + L-Glutamate (R03916, EC 2.3.2.2). Catalysed by gamma-glutamyltranspeptidase / glutathione hydrolase: Belba_2937, Belba_3003.
  R-S-Cysteinylglycine => S-Substituted L-cysteine + Glycine. R-S-Cysteinylglycine + H2O <=> S-Substituted L-cysteine + Glycine (R04951, EC 3.4.11.1, 3.4.11.2). Catalysed by leucyl aminopeptidase: Belba_3498; aminopeptidase N: Belba_1690.
  NADP+ => NADPH. Isocitrate + NADP+ <=> 2-Oxoglutarate + CO2 + NADPH + H+ (R00267, EC 1.1.1.42). Catalysed by isocitrate dehydrogenase: Belba_0102, Belba_3853.
